Organism: Lampropedia puyangensis. Proteins placed by automatic annotation (unreviewed entries).

Sub-pathway: xanthine from guanine
Step 1 of 1: guanine deaminase (EC 3.5.4.3). Genes: guaD (E9531_10235, A0A4S8F0D9)
  guanine + H2O + H(+) = xanthine + NH4(+) [RHEA:14665]

Pathway: guanine degradation (purine metabolism) in Lampropedia puyangensis.
